Organism: Musca domestica. Proteins placed by automatic annotation (unreviewed entries).

Sub-pathway: phosphatidylethanolamine from CDP-diacylglycerol
Step 2 of 2: phosphatidylserine decarboxylase (EC 4.1.1.65). Genes: T1PGF3
  a 1,2-diacyl-sn-glycero-3-phospho-L-serine + H(+) = a 1,2-diacyl-sn-glycero-3-phosphoethanolamine + CO2 [RHEA:20828]

Not placed at a step:
Other members. Genes: T1PA92, T1PKB6

Pathway: phosphatidylethanolamine biosynthesis (phospholipid metabolism) in Musca domestica.
